UMP biosynthesis via de novo pathway in Micromonospora coxensis

Class: Pyrimidine metabolism. Proteins placed by automatic annotation (unreviewed entries).

Sub-pathway: (S)-dihydroorotate from bicarbonate
Step 1 of 3: carbamoyl-phosphate synthase (glutamine-hydrolyzing) (EC 6.3.5.5); glutaminase (EC 3.5.1.2). Genes: carA (GA0070614_5332, A0A1C5JTM2)
  hydrogencarbonate + L-glutamine + 2 ATP + H2O = carbamoyl phosphate + L-glutamate + 2 ADP + phosphate + 2 H(+) [RHEA:18633]
  L-glutamine + H2O = L-glutamate + NH4(+) [RHEA:15889]
Step 1 of 3: carbamoyl-phosphate synthase (glutamine-hydrolyzing) (EC 6.3.5.5); carbamoyl-phosphate synthase (ammonia) (EC 6.3.4.16). Genes: carB (GA0070614_5333, A0A1C5JTK8)
  hydrogencarbonate + L-glutamine + 2 ATP + H2O = carbamoyl phosphate + L-glutamate + 2 ADP + phosphate + 2 H(+) [RHEA:18633]
  hydrogencarbonate + NH4(+) + 2 ATP = carbamoyl phosphate + 2 ADP + phosphate + 2 H(+) [RHEA:18029]
Step 2 of 3: aspartate carbamoyltransferase (EC 2.1.3.2). Genes: pyrB (GA0070614_5330, A0A1C5JTT5)
  carbamoyl phosphate + L-aspartate = N-carbamoyl-L-aspartate + phosphate + H(+) [RHEA:20013]
Step 3 of 3: dihydroorotase (EC 3.5.2.3). Genes: pyrC (GA0070614_5331, A0A1C5JUC5)
  (S)-dihydroorotate + H2O = N-carbamoyl-L-aspartate + H(+) [RHEA:24296]

Sub-pathway: orotate from (S)-dihydroorotate (quinone route)
Step 1 of 1: dihydroorotate dehydrogenase (quinone) (EC 1.3.5.2). Genes: pyrD (GA0070614_5334, A0A1C5JTL7)
  (S)-dihydroorotate + a quinone = orotate + a quinol [RHEA:30187]

Sub-pathway: UMP from orotate
Step 1 of 2: orotate phosphoribosyltransferase (EC 2.4.2.10). Genes: pyrE (GA0070614_3375, A0A1C5ITV0)
  orotidine 5'-phosphate + diphosphate = orotate + 5-phospho-alpha-D-ribose 1-diphosphate [RHEA:10380]
Step 2 of 2: orotidine-5'-phosphate decarboxylase (EC 4.1.1.23). Genes: pyrF (GA0070614_5336, A0A1C5JTN8)
  orotidine 5'-phosphate + H(+) = UMP + CO2 [RHEA:11596]
